Organism: Entamoeba histolytica HM-1:IMSS. Proteins placed by automatic annotation (unreviewed entries).

Other members. Genes: EHI_038690 (B1N360), EHI_065310 (B1N401), EHI_083380 (B1N423), EHI_018590 (B1N4N9), EHI_078420 (B1N5E9), EHI_148160 (C4LSY6), EHI_050540 (C4LTS7), EHI_141950 (C4LW41), EHI_069300 (C4LWL8), EHI_118670 (C4LYL7), EHI_118180 (C4LZ01), EHI_134960 (C4M0Y3), EHI_030770 (C4M1E6), EHI_066770 (C4M261), EHI_040410 (C4M2H0), EHI_138180 (C4M3H2), EHI_016470 (C4M3W9), EHI_114110 (C4M418), EHI_156450 (C4M4E3), EHI_031270 (C4M4K9), EHI_137030 (C4M5X7), EHI_179950 (C4M646), EHI_020270 (C4M7T9), EHI_038330 (C4M901), EHI_119940 (C4M988), EHI_061010 (C4M9N4), EHI_190430 (C4M9T6), EHI_167280 (C4MAF7), EHI_085680 (C4MAV3), EHI_135930 (C4MBB9)

Pathway: protein ubiquitination (protein modification) in Entamoeba histolytica HM-1:IMSS.
